Organism: Chenopodium quinoa
Source: MapMan bin assignment (MapMan store resource 546)

Genes assigned to this bin (2):
- aur62012937-ra
- aur62027136-ra

MapMan bin: Solute transport > carrier-mediated transport > potassium/sodium cation transporter (HKT)
Identifier: 24.2.19
Parent bin: Solute transport > carrier-mediated transport
